Pathway: Penicillin and cephalosporin biosynthesis - Phototrophicus methaneseepsis
KEGG pathway pmet00311
Organism: Phototrophicus methaneseepsis (Prokaryotes > Bacteria > Chloroflexota > Phototrophicus)
Derived from the reference map by orthology, which does not show that the pathway is active here.
Class: Metabolism > Biosynthesis of other secondary metabolites

Reactions:
- Isopenicillin N <=> Penicillin N (R04147, EC 5.1.1.17). Catalysed by isopenicillin-N epimerase: G4Y79_02185.
- Penicillin => 6-Aminopenicillanate. Penicillin + H2O <=> Carboxylate + 6-Aminopenicillanate (R02170, EC 3.5.1.11). Catalysed by penicillin G amidase: G4Y79_18090.
